Organism: Triticum turgidum
Source: MapMan bin assignment (PLAZA 5.0)

Genes assigned to this bin (7):
TRITD2Bv1G059810, TRITD7Bv1G029640, TRITD2Av1G046130, TRITD6Bv1G193270, TRITD5Bv1G137120, TRITD6Av1G198690, TRITD7Av1G054250

MapMan bin: Vesicle trafficking > ER export trafficking > protein cargo receptor activities > P24 GPI-anchor protein cargo receptor complex > component p24-delta
Identifier: 22.1.2.1.2
Parent bin: Vesicle trafficking > ER export trafficking > protein cargo receptor activities > P24 GPI-anchor protein cargo receptor complex
